Pathway: Amino sugar and nucleotide sugar metabolism - Ureibacillus thermophilus
KEGG pathway uth00520
Organism: Ureibacillus thermophilus (Prokaryotes > Bacteria > Bacilli > Ureibacillus)
Projected from a reference pathway through KEGG orthologs, so not all of it need apply to this organism.
Class: Metabolism > Glycan biosynthesis and metabolism

UDP-MurNAc biosynthesis, Fru-6P => UDP-MurNAc (module M00995, complete in this genome)
1) D-Fructose 6-phosphate => D-Glucosamine 6-phosphate. L-Glutamine + D-Fructose 6-phosphate <=> L-Glutamate + D-Glucosamine 6-phosphate (R00768, EC 2.6.1.16). Catalysed by glutamine---fructose-6-phosphate transaminase (isomerizing): glmS (DKZ56_03620).
2) D-Glucosamine 6-phosphate <=> alpha-D-Glucosamine 1-phosphate. alpha-D-Glucosamine 1-phosphate <=> D-Glucosamine 6-phosphate (R02060, EC 5.4.2.10). Catalysed by phosphoglucosamine mutase: DKZ56_03610.
3) alpha-D-Glucosamine 1-phosphate => N-Acetyl-alpha-D-glucosamine 1-phosphate. Acetyl-CoA + alpha-D-Glucosamine 1-phosphate <=> CoA + N-Acetyl-alpha-D-glucosamine 1-phosphate (R05332, EC 2.3.1.157). Catalysed by bifunctional UDP-N-acetylglucosamine pyrophosphorylase / glucosamine-1-phosphate N-acetyltransferase: glmU (DKZ56_01995).
4) N-Acetyl-alpha-D-glucosamine 1-phosphate => UDP-N-acetyl-alpha-D-glucosamine. UTP + N-Acetyl-alpha-D-glucosamine 1-phosphate <=> Diphosphate + UDP-N-acetyl-alpha-D-glucosamine (R00416, EC 2.7.7.23). Catalysed by bifunctional UDP-N-acetylglucosamine pyrophosphorylase / glucosamine-1-phosphate N-acetyltransferase: glmU.
5) UDP-N-acetyl-alpha-D-glucosamine => UDP-N-acetyl-3-(1-carboxyvinyl)-D-glucosamine. Phosphoenolpyruvate + UDP-N-acetyl-alpha-D-glucosamine <=> UDP-N-acetyl-3-(1-carboxyvinyl)-D-glucosamine + Orthophosphate (R00660, EC 2.5.1.7). Catalysed by UDP-N-acetylglucosamine 1-carboxyvinyltransferase: DKZ56_04795, murA (DKZ56_04950).
6) UDP-N-acetyl-3-(1-carboxyvinyl)-D-glucosamine => UDP-N-acetylmuramate. UDP-N-acetylmuramate + NAD+ <=> UDP-N-acetyl-3-(1-carboxyvinyl)-D-glucosamine + NADH + H+ (R03191, EC 1.3.1.98). Catalysed by UDP-N-acetylmuramate dehydrogenase: murB (DKZ56_01030). Alternatively: UDP-N-acetylmuramate + NADP+ <=> UDP-N-acetyl-3-(1-carboxyvinyl)-D-glucosamine + NADPH + H+ (R03192, EC 1.3.1.98). Catalysed by UDP-N-acetylmuramate dehydrogenase: murB.

Further reactions
* alpha-D-Glucose 6-phosphate <=> D-Glucose 1-phosphate. D-Glucose 1-phosphate <=> alpha-D-Glucose 6-phosphate (R00959, EC 5.4.2.2). Catalysed by phosphoglucomutase: DKZ56_05150.
* UDP-N-acetyl-alpha-D-glucosamine <=> UDP-N-acetyl-D-mannosamine (R00420, EC 5.1.3.14). Catalysed by UDP-N-acetylglucosamine 2-epimerase (non-hydrolysing): DKZ56_04895.

Modules complete in this genome
* UDP-GlcNAc biosynthesis, prokaryotes, Fru-6P => UDP-GlcNAc (M00909)
* UDP-MurNAc biosynthesis, Fru-6P => UDP-MurNAc (M00995)
